# Tyrosine metabolism - Rhodococcus jostii
KEGG pathway rha00350
Organism: Rhodococcus jostii (Prokaryotes > Bacteria > Actinomycetota > Rhodococcus)
Derived from the reference map by orthology, which does not show that the pathway is active here.
Class: Metabolism > Amino acid metabolism

[Tyrosine degradation, tyrosine => homogentisate (module M00044, partly present)]
(1) L-Tyrosine <=> 3-(4-Hydroxyphenyl)pyruvate. L-Tyrosine + 2-Oxoglutarate <=> 3-(4-Hydroxyphenyl)pyruvate + L-Glutamate (R00734, EC 2.6.1.1, 2.6.1.9). Catalysed by aspartate aminotransferase: aspC (RHA1_ro03290); histidinol-phosphate aminotransferase: hisC1 (RHA1_ro01030), hisC3 (RHA1_ro04128), RHA1_ro01184, hisC2 (RHA1_ro01256).
(2) 3-(4-Hydroxyphenyl)pyruvate => Homogentisate. 3-(4-Hydroxyphenyl)pyruvate + Oxygen <=> Homogentisate + CO2 (R02521, EC 1.13.11.27). Catalysed by 4-hydroxyphenylpyruvate dioxygenase: hpd3 (RHA1_ro05074), RHA1_ro02040, hpd1 (RHA1_ro03041), hpd2 (RHA1_ro03170).
(3) Homogentisate => 4-Maleylacetoacetate. Homogentisate + Oxygen <=> 4-Maleylacetoacetate (R02519, EC 1.13.11.5). Catalysed by homogentisate 1,2-dioxygenase: hmgA (RHA1_ro02311).
(4) 4-Maleylacetoacetate => 4-Fumarylacetoacetate. Reaction R03181. No gene is listed for this step.
(5) 4-Fumarylacetoacetate => Acetoacetate + Fumarate. Acetoacetate + Fumarate <=> 4-Fumarylacetoacetate + H2O (R01364, EC 3.7.1.2). Catalysed by fumarylacetoacetase: RHA1_ro02309.

[Further reactions]
* 3,4-Dihydroxyphenylacetaldehyde => 3,4-Dihydroxyphenylacetate. 3,4-Dihydroxyphenylacetaldehyde + NAD+ + H2O <=> 3,4-Dihydroxyphenylacetate + NADH + H+ (R03300, EC 1.2.1.39, 1.2.1.5). Catalysed by aldehyde dehydrogenase (NAD(P)+): RHA1_ro01724; phenylacetaldehyde dehydrogenase: RHA1_ro02498.
* 3,4-Dihydroxyphenylacetaldehyde => 3,4-Dihydroxyphenylacetate. 3,4-Dihydroxyphenylacetaldehyde + NADP+ + H2O <=> 3,4-Dihydroxyphenylacetate + NADPH + H+ (R03302, EC 1.2.1.5). Catalysed by aldehyde dehydrogenase (NAD(P)+): RHA1_ro01724.
* Tyramine => 4-Hydroxyphenylacetaldehyde. Tyramine + H2O + Oxygen <=> 4-Hydroxyphenylacetaldehyde + Ammonia + Hydrogen peroxide (R02382, EC 1.4.3.21, 1.4.3.4). Catalysed by monoamine oxidase: RHA1_ro01769, RHA1_ro05707; primary-amine oxidase: RHA1_ro02608, RHA1_ro02834, maoA (RHA1_ro08476), RHA1_ro05597.
* 4-Hydroxyphenylacetaldehyde <=> 4-Hydroxyphenylacetate. 4-Hydroxyphenylacetaldehyde + NAD+ + H2O <=> 4-Hydroxyphenylacetate + NADH + H+ (R02695, EC 1.2.1.39, 1.2.1.5). Catalysed by aldehyde dehydrogenase (NAD(P)+): RHA1_ro01724; phenylacetaldehyde dehydrogenase: RHA1_ro02498.
* 2,5-Dihydroxybenzoate => Maleylpyruvate. 2,5-Dihydroxybenzoate + Oxygen <=> Maleylpyruvate (R02656, EC 1.13.11.4). Catalysed by gentisate 1,2-dioxygenase: RHA1_ro01866.
* Maleylpyruvate <=> 3-Fumarylpyruvate (R03868, EC 5.2.1.4). Catalysed by maleylpyruvate isomerase: RHA1_ro01864, RHA1_ro03602.
* 3-Fumarylpyruvate => Pyruvate + Fumarate. 3-Fumarylpyruvate + H2O <=> Fumarate + Pyruvate (R01085, EC 3.7.1.5). Catalysed by acylpyruvate hydrolase: RHA1_ro01865.
* 4-Hydroxyphenylacetate => 3,4-Dihydroxyphenylacetate. 4-Hydroxyphenylacetate + Oxygen + NADH + H+ <=> 3,4-Dihydroxyphenylacetate + NAD+ + H2O (R02698, EC 1.14.14.9). Catalysed by 4-hydroxyphenylacetate 3-monooxygenase: pheA1 (RHA1_ro02514), RHA1_ro03853, RHA1_ro03872, RHA1_ro01782, RHA1_ro08077, RHA1_ro02380; flavin reductase (NADH): hpaC (RHA1_ro02847).
* 4-Hydroxyphenylacetaldehyde <=> 4-Hydroxyphenylacetate. 4-Hydroxyphenylacetaldehyde + NADP+ + H2O <=> 4-Hydroxyphenylacetate + NADPH + H+ (R02697, EC 1.2.1.5). Catalysed by aldehyde dehydrogenase (NAD(P)+): RHA1_ro01724.
* 4-Hydroxyphenylacetaldehyde => 4-Hydroxyphenylethanol. 4-Hydroxyphenylethanol + NAD+ <=> 4-Hydroxyphenylacetaldehyde + NADH + H+ (R04304, EC 1.1.1.90). Catalysed by aryl-alcohol dehydrogenase: RHA1_ro02648, RHA1_ro02661, xylB (RHA1_ro03285), RHA1_ro04873.
* 2-Hydroxyhepta-2,4-dienedioate => 2,4-Dihydroxyhept-2-enedioate. 2-Hydroxyhepta-2,4-dienedioate + H2O <=> 2,4-Dihydroxyhept-2-enedioate (R06897, EC 4.2.1.-). Catalysed by 2-oxo-hept-3-ene-1,7-dioate hydratase: bphE2 (RHA1_ro10137).
* 2,4-Dihydroxyhept-2-enedioate => Succinate semialdehyde. Succinate semialdehyde + Pyruvate <=> 2,4-Dihydroxyhept-2-enedioate (R01647, EC 4.1.2.52). Catalysed by 4-hydroxy-2-oxoheptanedioate aldolase: bphF2 (RHA1_ro10138), RHA1_ro02098.
* Succinate semialdehyde => Succinate. Succinate semialdehyde + NAD+ + H2O <=> Succinate + NADH + H+ (R00713, EC 1.2.1.16). Catalysed by succinate-semialdehyde dehydrogenase / glutarate-semialdehyde dehydrogenase: gabD2 (RHA1_ro00822), RHA1_ro00587, RHA1_ro02683, gabD3 (RHA1_ro04543), RHA1_ro01994, gabD6 (RHA1_ro08792), gabD4 (RHA1_ro05568), gabD5 (RHA1_ro05596), gabD1 (RHA1_ro00658), RHA1_ro02902, chnE (RHA1_ro10127), RHA1_ro03101, RHA1_ro03944.
* Succinate semialdehyde => Succinate. Succinate semialdehyde + NADP+ + H2O <=> Succinate + NADPH + H+ (R00714, EC 1.2.1.16, 1.2.1.79). Catalysed by succinate-semialdehyde dehydrogenase / glutarate-semialdehyde dehydrogenase: gabD2, RHA1_ro00587, RHA1_ro02683, gabD3, RHA1_ro01994, gabD6, gabD4, gabD5, gabD1, RHA1_ro02902, chnE, RHA1_ro03101, RHA1_ro03944.
* 2-Oxohept-3-enedioate => 2,4-Dihydroxyhept-2-enedioate. 2-Oxohept-3-enedioate + H2O <=> 2,4-Dihydroxyhept-2-enedioate (R04132, EC 4.2.1.-). Catalysed by 2-oxo-hept-3-ene-1,7-dioate hydratase: bphE2.
* Dopamine => 3,4-Dihydroxyphenylacetaldehyde. Dopamine + H2O + Oxygen <=> 3,4-Dihydroxyphenylacetaldehyde + Ammonia + Hydrogen peroxide (R04300, EC 1.4.3.21, 1.4.3.4). Catalysed by monoamine oxidase: RHA1_ro01769, RHA1_ro05707; primary-amine oxidase: RHA1_ro02608, RHA1_ro02834, maoA, RHA1_ro05597.
* 3-Methoxytyramine => 3-Methoxy-4-hydroxyphenylacetaldehyde. 3-Methoxytyramine + H2O + Oxygen <=> 3-Methoxy-4-hydroxyphenylacetaldehyde + Hydrogen peroxide + Ammonia (R04890, EC 1.4.3.4). Catalysed by monoamine oxidase: RHA1_ro01769, RHA1_ro05707.
* 3-Methoxy-4-hydroxyphenylacetaldehyde => Homovanillate. 3-Methoxy-4-hydroxyphenylacetaldehyde + NAD+ + H2O <=> Homovanillate + NADH + H+ (R04888, EC 1.2.1.5). Catalysed by aldehyde dehydrogenase (NAD(P)+): RHA1_ro01724.
* 3-Methoxy-4-hydroxyphenylacetaldehyde => Homovanillate. 3-Methoxy-4-hydroxyphenylacetaldehyde + NADP+ + H2O <=> Homovanillate + NADPH + H+ (R04889, EC 1.2.1.5). Catalysed by aldehyde dehydrogenase (NAD(P)+): RHA1_ro01724.
* L-Noradrenaline => 3,4-Dihydroxymandelaldehyde. L-Noradrenaline + H2O + Oxygen <=> 3,4-Dihydroxymandelaldehyde + Ammonia + Hydrogen peroxide (R02532, EC 1.4.3.4). Catalysed by monoamine oxidase: RHA1_ro01769, RHA1_ro05707.
* 3,4-Dihydroxymandelaldehyde <=> 3,4-Dihydroxymandelate. 3,4-Dihydroxymandelaldehyde + NAD+ + H2O <=> 3,4-Dihydroxymandelate + NADH + H+ (R04882, EC 1.2.1.5). Catalysed by aldehyde dehydrogenase (NAD(P)+): RHA1_ro01724.
* 3,4-Dihydroxymandelaldehyde <=> 3,4-Dihydroxymandelate. 3,4-Dihydroxymandelaldehyde + NADP+ + H2O <=> 3,4-Dihydroxymandelate + NADPH + H+ (R04883, EC 1.2.1.5). Catalysed by aldehyde dehydrogenase (NAD(P)+): RHA1_ro01724.
* L-Normetanephrine => 3-Methoxy-4-hydroxyphenylglycolaldehyde. L-Normetanephrine + H2O + Oxygen <=> 3-Methoxy-4-hydroxyphenylglycolaldehyde + Ammonia + Hydrogen peroxide (R04893, EC 1.4.3.4). Catalysed by monoamine oxidase: RHA1_ro01769, RHA1_ro05707.
* 3-Methoxy-4-hydroxyphenylglycolaldehyde => 3-Methoxy-4-hydroxymandelate. 3-Methoxy-4-hydroxyphenylglycolaldehyde + NAD+ + H2O <=> 3-Methoxy-4-hydroxymandelate + NADH + H+ (R04891, EC 1.2.1.5). Catalysed by aldehyde dehydrogenase (NAD(P)+): RHA1_ro01724.
* 3-Methoxy-4-hydroxyphenylglycolaldehyde => 3-Methoxy-4-hydroxymandelate. 3-Methoxy-4-hydroxyphenylglycolaldehyde + NADP+ + H2O <=> 3-Methoxy-4-hydroxymandelate + NADPH + H+ (R04892, EC 1.2.1.5). Catalysed by aldehyde dehydrogenase (NAD(P)+): RHA1_ro01724.
* L-Adrenaline => 3,4-Dihydroxymandelaldehyde. L-Adrenaline + H2O + Oxygen <=> 3,4-Dihydroxymandelaldehyde + Methylamine + Hydrogen peroxide (R02919, EC 1.4.3.4). Catalysed by monoamine oxidase: RHA1_ro01769, RHA1_ro05707.
* L-Metanephrine => 3-Methoxy-4-hydroxyphenylglycolaldehyde. L-Metanephrine + H2O + Oxygen <=> 3-Methoxy-4-hydroxyphenylglycolaldehyde + Hydrogen peroxide + Methylamine (R04894, EC 1.4.3.4). Catalysed by monoamine oxidase: RHA1_ro01769, RHA1_ro05707.
* 3-Hydroxyphenylacetate => 3,4-Dihydroxyphenylacetate. 3-Hydroxyphenylacetate + Oxygen + NADH + H+ <=> 3,4-Dihydroxyphenylacetate + NAD+ + H2O (R03299, EC 1.14.14.9). Catalysed by 4-hydroxyphenylacetate 3-monooxygenase: pheA1, RHA1_ro03853, RHA1_ro03872, RHA1_ro01782, RHA1_ro08077, RHA1_ro02380; flavin reductase (NADH): hpaC.
* 3,4-Dihydroxyphenylethyleneglycol <=> 3,4-Dihydroxymandelaldehyde. 3,4-Dihydroxyphenylethyleneglycol + NAD+ <=> 3,4-Dihydroxymandelaldehyde + NADH + H+ (R04880, EC 1.1.1.1). Catalysed by alcohol dehydrogenase: RHA1_ro00525, adh2 (RHA1_ro08965), adhB (RHA1_ro11170), adh1 (RHA1_ro00325), RHA1_ro06735, RHA1_ro02684; S-(hydroxymethyl)glutathione dehydrogenase / alcohol dehydrogenase: RHA1_ro05321, RHA1_ro01205; alcohol dehydrogenase, propanol-preferring: RHA1_ro04757, RHA1_ro02150, RHA1_ro05393.
